# Protein biosynthesis > ribosome biogenesis > rRNA biosynthesis > post-transcriptional rRNA modification > methylation > C/D small nucleolar ribonucleoprotein (snoRNP) rRNA methylation complex > component Snu13

Organism: Micromonas commoda
Source: MapMan bin assignment (PLAZA 5.0)

Genes assigned to this bin (1):
- MCO11G796

Identifier: 17.1.1.2.1.5.4
Parent bin: Protein biosynthesis > ribosome biogenesis > rRNA biosynthesis > post-transcriptional rRNA modification > methylation > C/D small nucleolar ribonucleoprotein (snoRNP) rRNA methylation complex
